Glycine biosynthesis in Alterirhizorhabdus solaris

Class: Amino-acid biosynthesis. Proteins placed by automatic annotation (unreviewed entries).

Sub-pathway: glycine from L-serine
Step 1 of 1: glycine hydroxymethyltransferase (EC 2.1.2.1). Genes: glyA (FOY91_14370, A0A558QZJ8)
  (6R)-5,10-methylene-5,6,7,8-tetrahydrofolate + glycine + H2O = (6S)-5,6,7,8-tetrahydrofolate + L-serine [RHEA:15481]
